D-alanine biosynthesis in Caldisalinibacter kiritimatiensis

Class: Amino-acid biosynthesis. Proteins placed by automatic annotation (unreviewed entries).

Sub-pathway: D-alanine from L-alanine
Step 1 of 1: alanine racemase (EC 5.1.1.1). Genes: L21TH_2444 (R1AQY1)
  L-alanine = D-alanine [RHEA:20249]
